Glycerophospholipid metabolism in Nonomuraea longispora

Class: Membrane lipid metabolism. Proteins placed by automatic annotation (unreviewed entries).

Member: glycerol-3-phosphate dehydrogenase [NAD(P)(+)] (EC 1.1.1.94); glycerol-3-phosphate dehydrogenase (NAD(+)) (EC 1.1.1.8). Genes: gpsA (E1267_22160, A0A4R4N744)
  sn-glycerol 3-phosphate + NAD(+) = dihydroxyacetone phosphate + NADH + H(+) [RHEA:11092]
  sn-glycerol 3-phosphate + NADP(+) = dihydroxyacetone phosphate + NADPH + H(+) [RHEA:11096]
